Streptomycin biosynthesis - Tomitella fengzijianii
KEGG pathway toy00521
Organism: Tomitella fengzijianii (Prokaryotes > Bacteria > Actinomycetota > Tomitella)
Derived from the reference map by orthology, which does not show that the pathway is active here.
Class: Metabolism > Biosynthesis of other secondary metabolites

[dTDP-L-Rha biosynthesis, Glc-1P => dTDP-L-Rha (module M00793, complete in this genome)]
1. D-Glucose 1-phosphate => dTDP-glucose. dTTP + D-Glucose 1-phosphate <=> Diphosphate + dTDP-glucose (R02328, EC 2.7.7.24). Catalysed by glucose-1-phosphate thymidylyltransferase: rfbA (FO059_02815).
2. dTDP-glucose => dTDP-4-oxo-6-deoxy-D-glucose. dTDP-glucose <=> dTDP-4-oxo-6-deoxy-D-glucose + H2O (R06513, EC 4.2.1.46). Catalysed by dTDP-glucose 4,6-dehydratase: rfbB (FO059_02805).
3. dTDP-4-oxo-6-deoxy-D-glucose <=> dTDP-4-dehydro-beta-L-rhamnose (R06514, EC 5.1.3.13). Catalysed by dTDP-4-dehydrorhamnose 3,5-epimerase: FO059_02810, FO059_03990.
4. dTDP-4-dehydro-beta-L-rhamnose => dTDP-L-rhamnose. dTDP-L-rhamnose + NADP+ <=> dTDP-4-dehydro-beta-L-rhamnose + NADPH + H+ (R02777, EC 1.1.1.133). Catalysed by dTDP-4-dehydrorhamnose reductase: rfbD (FO059_04805).

[Further reactions]
- D-Glucose 6-phosphate <=> 1D-myo-Inositol 3-phosphate (R07324, EC 5.5.1.4). Catalysed by myo-inositol-1-phosphate synthase: FO059_17695.
- 1D-myo-Inositol 3-phosphate => myo-Inositol. 1D-myo-Inositol 3-phosphate + H2O <=> myo-Inositol + Orthophosphate (R01187, EC 3.1.3.25). Catalysed by myo-inositol-1(or 4)-monophosphatase: FO059_10045, FO059_11525.
- D-Glucose => D-Glucose 6-phosphate. ATP + D-Glucose <=> ADP + D-Glucose 6-phosphate (R00299, EC 2.7.1.2). Catalysed by glucokinase: FO059_11900.

[Modules complete in this genome]
- dTDP-L-Rha biosynthesis, Glc-1P => dTDP-L-Rha (M00793)
